Pathway: Inositol phosphate metabolism - Sulfolobus sp. E11-6
KEGG pathway sulo00562
Organism: Sulfolobus sp. E11-6 (Prokaryotes > Archaea > Thermoproteota > Sulfolobus)
Genes are placed on KEGG's reference pathway by orthology. The organism may not use every step.
Class: Metabolism > Carbohydrate metabolism

Reactions:
1D-myo-Inositol 3-phosphate => myo-Inositol. 1D-myo-Inositol 3-phosphate + H2O <=> myo-Inositol + Orthophosphate (R01187, EC 3.1.3.25). Catalysed by myo-inositol-1(or 4)-monophosphatase: GFS33_08630.
Inositol 1-phosphate => myo-Inositol. Inositol 1-phosphate + H2O <=> myo-Inositol + Orthophosphate (R01185, EC 3.1.3.25). Catalysed by myo-inositol-1(or 4)-monophosphatase: GFS33_08630.
3-Oxopropanoate => Acetyl-CoA. 3-Oxopropanoate + CoA + NAD+ <=> Acetyl-CoA + CO2 + NADH + H+ (R00705, EC 1.2.1.18, 1.2.1.27). Catalysed by malonate-semialdehyde dehydrogenase (acetylating) / methylmalonate-semialdehyde dehydrogenase: mmsA (GFS33_07740).
3-Oxopropanoate => Acetyl-CoA. 3-Oxopropanoate + CoA + NADP+ <=> Acetyl-CoA + CO2 + NADPH + H+ (R00706, EC 1.2.1.18). Catalysed by malonate-semialdehyde dehydrogenase (acetylating) / methylmalonate-semialdehyde dehydrogenase: mmsA.
Glycerone phosphate => D-Glyceraldehyde 3-phosphate. D-Glyceraldehyde 3-phosphate <=> Glycerone phosphate (R01015, EC 5.3.1.1). Catalysed by triosephosphate isomerase (TIM): tpiA (GFS33_06310).
myo-Inositol 4-phosphate => myo-Inositol. myo-Inositol 4-phosphate + H2O <=> myo-Inositol + Orthophosphate (R01186, EC 3.1.3.25). Catalysed by myo-inositol-1(or 4)-monophosphatase: GFS33_08630.
D-Glucose 6-phosphate <=> 1D-myo-Inositol 3-phosphate (R07324, EC 5.5.1.4). Catalysed by myo-inositol-1-phosphate synthase: GFS33_01745, GFS33_12870.
